# Pantothenate and CoA biosynthesis - Rhizobium acidisoli
KEGG pathway rad00770
Organism: Rhizobium acidisoli (Prokaryotes > Bacteria > Alphaproteobacteria > Rhizobium)
Projected from a reference pathway through KEGG orthologs, so not all of it need apply to this organism.
Class: Metabolism > Metabolism of cofactors and vitamins

## Coenzyme A biosynthesis, pantothenate => CoA (module M00120, complete in this genome)
1. Pantothenate => D-4'-Phosphopantothenate. ATP + Pantothenate <=> ADP + D-4'-Phosphopantothenate (R03018, EC 2.7.1.33). Catalysed by type I pantothenate kinase: CO657_20425.
2. D-4'-Phosphopantothenate => (R)-4'-Phosphopantothenoyl-L-cysteine. CTP + D-4'-Phosphopantothenate + L-Cysteine <=> CMP + Diphosphate + (R)-4'-Phosphopantothenoyl-L-cysteine (R04231, EC 6.3.2.5). Catalysed by phosphopantothenoylcysteine decarboxylase / phosphopantothenate---cysteine ligase: coaBC (CO657_22200).
3. (R)-4'-Phosphopantothenoyl-L-cysteine => Pantetheine 4'-phosphate. (R)-4'-Phosphopantothenoyl-L-cysteine <=> Pantetheine 4'-phosphate + CO2 (R03269, EC 4.1.1.36). Catalysed by phosphopantothenoylcysteine decarboxylase / phosphopantothenate---cysteine ligase: coaBC.
4. Pantetheine 4'-phosphate <=> Dephospho-CoA. ATP + Pantetheine 4'-phosphate <=> Diphosphate + Dephospho-CoA (R03035, EC 2.7.7.3). Catalysed by pantetheine-phosphate adenylyltransferase: CO657_08755.
5. Dephospho-CoA => CoA. ATP + Dephospho-CoA <=> ADP + CoA (R00130, EC 2.7.1.24). Catalysed by dephospho-CoA kinase: CO657_20250.

## Pyrimidine degradation, uracil => beta-alanine, thymine => 3-aminoisobutanoate (module M00046, complete in this genome)
1. Uracil <=> 5,6-Dihydrouracil. 5,6-Dihydrouracil + NAD+ <=> Uracil + NADH + H+ (R00977, EC 1.3.1.1). Catalysed by dihydropyrimidine dehydrogenase (NAD+) subunit PreT: CO657_15520; dihydropyrimidine dehydrogenase (NAD+) subunit PreA: preA (CO657_15525).
2. 5,6-Dihydrouracil => 3-Ureidopropionate. 5,6-Dihydrouracil + H2O <=> 3-Ureidopropionate (R02269, EC 3.5.2.2). Catalysed by dihydropyrimidinase: hydA (CO657_15580).
3. 3-Ureidopropionate => beta-Alanine. 3-Ureidopropionate + H2O <=> beta-Alanine + CO2 + Ammonia (R00905, EC 3.5.1.6). Catalysed by beta-ureidopropionase / N-carbamoyl-L-amino-acid hydrolase: CO657_03305, CO657_15570, CO657_22240.
4. New starting compound: Thymine => (R)-5,6-Dihydrothymine. (R)-5,6-Dihydrothymine + NAD+ <=> Thymine + NADH + H+ (R11026, EC 1.3.1.1). Catalysed by dihydropyrimidine dehydrogenase (NAD+) subunit PreT: CO657_15520; dihydropyrimidine dehydrogenase (NAD+) subunit PreA: preA.
5. (R)-5,6-Dihydrothymine => (R)-3-Ureidoisobutyrate. (R)-5,6-Dihydrothymine + H2O <=> (R)-3-Ureidoisobutyrate (R03055, EC 3.5.2.2). Catalysed by dihydropyrimidinase: hydA.
6. (R)-3-Ureidoisobutyrate => (R)-3-Amino-2-methylpropanoate. (R)-3-Ureidoisobutyrate + H2O <=> (R)-3-Amino-2-methylpropanoate + CO2 + Ammonia (R04666, EC 3.5.1.6). Catalysed by beta-ureidopropionase / N-carbamoyl-L-amino-acid hydrolase: CO657_03305, CO657_15570, CO657_22240.

## Pantothenate biosynthesis, valine/L-aspartate => pantothenate (module M00119, partly present)
1. L-Valine <=> 3-Methyl-2-oxobutanoic acid. L-Valine + 2-Oxoglutarate <=> 3-Methyl-2-oxobutanoic acid + L-Glutamate (R01214, EC 2.6.1.42). Catalysed by branched-chain amino acid aminotransferase: CO657_04455, CO657_12580.
2. 3-Methyl-2-oxobutanoic acid => 2-Dehydropantoate. 5,10-Methylenetetrahydrofolate + 3-Methyl-2-oxobutanoic acid + H2O <=> Tetrahydrofolate + 2-Dehydropantoate (R01226, EC 2.1.2.11). Catalysed by 3-methyl-2-oxobutanoate hydroxymethyltransferase: panB (CO657_28215), CO657_32090.
3. 2-Dehydropantoate <=> (R)-Pantoate. Reaction R02472. No gene is listed for this step.
4. New starting compound: L-Aspartate => beta-Alanine. Reaction R00489. No gene is listed for this step.
5. (R)-Pantoate + beta-Alanine => Pantothenate. ATP + (R)-Pantoate + beta-Alanine <=> AMP + Diphosphate + Pantothenate (R02473, EC 6.3.2.1). Catalysed by pantoate--beta-alanine ligase: CO657_28210.

## Further reactions
* 3-Aminopropanal => beta-Alanine. 3-Aminopropanal + NAD+ + H2O <=> beta-Alanine + NADH + H+ (R00904, EC 1.2.1.3). Catalysed by aldehyde dehydrogenase (NAD+): CO657_33785.
* Pantetheine 4'-phosphate <=> Dephospho-CoA. Dephospho-CoA + H2O <=> Pantetheine 4'-phosphate + AMP (R03036, EC 3.6.1.9). Catalysed by nucleoside triphosphate diphosphatase: CO657_08290.
* CoA + Apo-[acyl-carrier protein] => Acyl-carrier protein + Adenosine 3',5'-bisphosphate. CoA + Apo-[acyl-carrier protein] <=> Adenosine 3',5'-bisphosphate + Acyl-carrier protein (R01625, EC 2.7.8.7, 2.7.8.-). Catalysed by holo-[acyl-carrier protein] synthase: CO657_05305; 4'-phosphopantetheinyl transferase: CO657_27945.
* Pyruvate => (S)-2-Acetolactate. (S)-2-Acetolactate + CO2 <=> 2 Pyruvate (R00226, EC 2.2.1.6). Catalysed by acetolactate synthase I/II/III large subunit: CO657_10720, ilvB (CO657_11950), CO657_12820, CO657_13310, CO657_21620, CO657_26745, CO657_32830; acetolactate synthase I/III small subunit: ilvN (CO657_12815).
* (S)-2-Acetolactate => (R)-2,3-Dihydroxy-3-methylbutanoate. (R)-2,3-Dihydroxy-3-methylbutanoate + NADP+ <=> (S)-2-Acetolactate + NADPH + H+ (R04439, EC 1.1.1.86). Catalysed by ketol-acid reductoisomerase: ilvC (CO657_12615).
* (R)-2,3-Dihydroxy-3-methylbutanoate => 3-Methyl-2-oxobutanoic acid. (R)-2,3-Dihydroxy-3-methylbutanoate <=> 3-Methyl-2-oxobutanoic acid + H2O (R04441, EC 4.2.1.9). Catalysed by dihydroxy-acid dehydratase: CO657_06850.
* Pantetheine => Pantetheine 4'-phosphate. ATP + Pantetheine <=> ADP + Pantetheine 4'-phosphate (R02971, EC 2.7.1.33). Catalysed by type I pantothenate kinase: CO657_20425.
* N-((R)-Pantothenoyl)-L-cysteine => (R)-4'-Phosphopantothenoyl-L-cysteine. ATP + N-((R)-Pantothenoyl)-L-cysteine <=> ADP + (R)-4'-Phosphopantothenoyl-L-cysteine (R04391, EC 2.7.1.33). Catalysed by type I pantothenate kinase: CO657_20425.

## Modules complete in this genome
* Valine/isoleucine biosynthesis, pyruvate => valine / 2-oxobutanoate => isoleucine (M00019)
* Pyrimidine degradation, uracil => beta-alanine, thymine => 3-aminoisobutanoate (M00046)
* Coenzyme A biosynthesis, pantothenate => CoA (M00120)
